MapMan bin: Carbohydrate metabolism > starch metabolism > biosynthesis
Species: Miscanthus sinensis
Database: MapMan bin assignment (PLAZA 5.0)
Identifier: 3.2.2
Parent bin: Carbohydrate metabolism > starch metabolism
Child terms with annotated genes: Carbohydrate metabolism > starch metabolism > biosynthesis > plastidial phosphoglucose isomerase (2); Carbohydrate metabolism > starch metabolism > biosynthesis > plastidial phosphoglucomutase (1); Carbohydrate metabolism > starch metabolism > biosynthesis > ADP-glucose pyrophosphorylase (11); Carbohydrate metabolism > starch metabolism > biosynthesis > starch synthase activities (17); Carbohydrate metabolism > starch metabolism > biosynthesis > starch branching enzyme (6); Carbohydrate metabolism > starch metabolism > biosynthesis > ISA1-ISA2 isoamylase-type starch debranching complex (4)

Carbohydrate metabolism > starch metabolism > biosynthesis > plastidial phosphoglucose isomerase (2):
Misin03G197800, Misin04G212600

Carbohydrate metabolism > starch metabolism > biosynthesis > plastidial phosphoglucomutase (1):
Misin06G198900

Carbohydrate metabolism > starch metabolism > biosynthesis > ADP-glucose pyrophosphorylase (11):
Misin01G090600, Misin02G079300, Misin03G068900, Misin03G134300, Misin04G090700, Misin04G155700, Misin05G201800, Misin06G208500, Misin07G329600, Misin13G083400, Misin17G255500

Carbohydrate metabolism > starch metabolism > biosynthesis > starch synthase activities (17):
- Misin01G220200
- Misin01G269200
- Misin02G214100
- Misin04G111900
- Misin07G032600
- Misin07G125100
- Misin07G481300
- Misin07G533900
- Misin08G033200
- Misin11G221500
- Misin12G199800
- Misin17G213400
- Misin18G051700
- Misin18G102500
- Misin19G002300
- Misin19G100900
- MisinT393000

Carbohydrate metabolism > starch metabolism > biosynthesis > starch branching enzyme (6):
- Misin11G070100
- Misin12G068500
- Misin05G197100
- Misin08G152200
- Misin07G352300
- Misin06G182200

Carbohydrate metabolism > starch metabolism > biosynthesis > ISA1-ISA2 isoamylase-type starch debranching complex (4):
- Misin16G130900
- Misin13G177100
- Misin07G238000
- Misin17G131000
